# ADGRL2
Organism: Bos taurus
Protein name: Adhesion G protein-coupled receptor L2

Ligands in cell-cell communication lists:
1. FLRT2: listed by ConnectomeDB2025; inferred from the human pair; PMID 34581723
2. TENM2: listed by ConnectomeDB2025; inferred from the human pair; PMID 24273166
3. TENM4: listed by ConnectomeDB2025; inferred from the human pair; PMID 24273166